9913 (GEMsforTrophicLevels): Vitamin B6 metabolism
Organism: Bos taurus
11 reactions and 7 genes.

reaction | equation | compartment | EC | gene rule | PMID
HMR_4064 | H2O + pyridoxal-phosphate => Pi + pyridoxal | cytosol | 3.1.3.74 | PHOSPHO2 or KLHL23 or PDXP or ENSBTAG00000051118 | 1322411, 14522954
HMR_4065 | ATP + pyridoxal => ADP + H+ + pyridoxal-phosphate | cytosol | 2.7.1.35 | PDXK | 6088736
HMR_4071 | H2O2 + pyridoxal <=> O2 + pyridoxine | cytosol | 1.1.3.12, 1.4.3.5 | PNPO | 6088736, 9601034
HMR_4066 | ATP + pyridoxine => ADP + H+ + pyridoxine-phosphate | cytosol | 2.7.1.35 | PDXK | 6088736
HMR_4067 | O2 + pyridoxine-phosphate => H2O2 + pyridoxal-phosphate | cytosol | 1.4.3.5 | PNPO | 6088736, 9601034
HMR_8725 | H2O + pyridoxine-phosphate => Pi + pyridoxine | cytosol | 3.1.3.74 | PHOSPHO2 or PDXP | -
HMR_8102 | H2O + O2 + pyridoxal => 4-pyridoxate + H2O2 | cytosol | 1.2.3.1 | AOX1 | -
HMR_4068 | ATP + pyridoxamine => ADP + H+ + pyridoxamine-phosphate | cytosol | 2.7.1.35 | PDXK | 6088736
HMR_4069 | H2O + O2 + pyridoxamine-phosphate => H+ + H2O2 + NH3 + pyridoxal-phosphate | cytosol | 1.4.3.5 | PNPO | 6088736, 9601034
HMR_8724 | H2O + pyridoxamine-phosphate => Pi + pyridoxamine | cytosol | 3.1.3.74 | PHOSPHO2 or PDXP | -
HMR_4070 | H2O + O2 + pyridoxamine => H+ + H2O2 + NH3 + pyridoxal | cytosol | 1.4.3.5 | PNPO | 6088736, 9601034